EMBL GEMs Jannaschia seosinensis CECT 7799: Tyrosine metabolism
Organism: Jannaschia seosinensis CECT 7799
6 reactions and 5 genes.
The model file names no subsystems; reactions are grouped by the subsystem or pathway that their identifiers have in BiGG, VMH, KEGG or MetaCyc, so a group may be only a fragment of its pathway.

reaction | equation | compartment | EC | gene rule | PMID
34HPPOR: 4 Hydroxyphenylpyruvateoxygen oxidoreductase | 3-(4-Hydroxyphenyl)pyruvate + O2 => CO2 + Homogentisate | cytosol | 1.13.11.27 | WP_055664757.1 | -
HGNTOR: Homogentisateoxygen 1 2 oxidoreductase  decyclizing | O2 + Homogentisate => H+ + 4 Maleylacetoacetate | cytosol | 1.13.11.5 | WP_055664495.1 | -
MACACI: Maleylacetoacetate isomerase | 4 Maleylacetoacetate => 4 Fumarylacetoacetate | cytosol | 5.2.1.2 | WP_055663181.1 | -
FUMAC: Fumarylacetoacetase | H2O + 4 Fumarylacetoacetate => Acetoacetate + Fumarate + H+ | cytosol | 3.7.1.2 | - | -
HHDDI: 2-hydroxyhepta-2,4-diene-1,7-dioate isomerase | 2-Hydroxyhepta-2-4-dienedioate <=> 2-Oxohept-3-ene-1,7-dioate | cytosol | - | WP_055662378.1 or WP_055664015.1 | -
OHEDH: 2-oxo-hept-3-ene-1,7-dioate hydratase | H2O + 2-Oxohept-3-ene-1,7-dioate => 2,4-Dihydroxyhept-2-enedioate | cytosol | 4.2.1.- | - | -